Type II secretion/Type IV pili in Celeribacter indicus P73

Genome GCF_000819565.1 (Alphaproteobacteria); 1 of 27 orthologous groups present.

- PilJ, PilJ domain of type IV pilus chemoreceptor PilJ (COG6004): P73_RS06810 (WP_139267194.1, 292 aa)
Not found in this genome: EpsS (COG6003), FimT (COG4970), GspC (COG3031), GspD (COG1450), GspE (COG2804), GspF (COG1459), GspL (COG4972), GspM (COG3166), GspN (COG6001), GspO (COG1989), GspO (COG2165), GspS (COG6002), ComE (COG4796), PulJ (COG4795), PilO (COG3167), FimV (COG3170), PilA (COG4969), PilE (COG4968), PilF (COG3063), PilT (COG2805), PilV (COG4967), PilW (COG4966), PilX (COG4726), PilY1 (COG3419), PilX2 (COG6006), PilY2 (COG6005)
